DTTP biosynthesis in Wallemia mellicola CBS 633.66

Class: Pyrimidine metabolism. Proteins placed by automatic annotation (unreviewed entries).

Member: thymidylate synthase (EC 2.1.1.45). Genes: WALSEDRAFT_40970 (I4Y700)
  dUMP + (6R)-5,10-methylene-5,6,7,8-tetrahydrofolate = 7,8-dihydrofolate + dTMP [RHEA:12104]
